Organism: Streptomyces glaucescens. Proteins placed by automatic annotation (unreviewed entries).

Sub-pathway: L-seryl-tRNA(Sec) from L-serine and tRNA(Sec)
Step 1 of 1: serine--tRNA ligase (EC 6.1.1.11). Genes: serS (SGLAU_16585, A0A089XBL0)
  tRNA(Sec) + L-serine + ATP = L-seryl-tRNA(Sec) + AMP + diphosphate + H(+) [RHEA:42580]
  tRNA(Ser) + L-serine + ATP = L-seryl-tRNA(Ser) + AMP + diphosphate + H(+) [RHEA:12292]

Pathway: selenocysteinyl-tRNA(Sec) biosynthesis (aminoacyl-trna biosynthesis) in Streptomyces glaucescens.
